# Cell wall organisation > cell wall proteins > hydroxyproline-rich glycoprotein activities > extensin activities > extensin glycosylation

Organism: Zea mays
Source: MapMan bin assignment (PLAZA 5.0)

Cell wall organisation > cell wall proteins > hydroxyproline-rich glycoprotein activities > extensin activities > extensin glycosylation > extensin serine O-alpha-galactosyltransferase (1):
- LOC100384210 (uncharacterized LOC100384210)

Cell wall organisation > cell wall proteins > hydroxyproline-rich glycoprotein activities > extensin activities > extensin glycosylation > extensin beta-1,2-arabinosyltransferase (3):
- LOC100191799 (Arabinosyltransferase RRA3)
- LOC100272274 (Arabinosyltransferase RRA3)
- LOC100276419 (uncharacterized LOC100276419)

Cell wall organisation > cell wall proteins > hydroxyproline-rich glycoprotein activities > extensin activities > extensin glycosylation > extensin beta-1,3-arabinofuranosyltransferase (XEG113) (1):
LOC100275624

Identifier: 21.4.1.3.3
Parent bin: Cell wall organisation > cell wall proteins > hydroxyproline-rich glycoprotein activities > extensin activities
Child terms with annotated genes: Cell wall organisation > cell wall proteins > hydroxyproline-rich glycoprotein activities > extensin activities > extensin glycosylation > extensin serine O-alpha-galactosyltransferase (1); Cell wall organisation > cell wall proteins > hydroxyproline-rich glycoprotein activities > extensin activities > extensin glycosylation > extensin beta-1,2-arabinosyltransferase (3); Cell wall organisation > cell wall proteins > hydroxyproline-rich glycoprotein activities > extensin activities > extensin glycosylation > extensin beta-1,3-arabinofuranosyltransferase (XEG113) (1)
